# Porphyrin metabolism - Leptospira interrogans serovar Copenhageni
KEGG pathway lic00860
Organism: Leptospira interrogans serovar Copenhageni (Prokaryotes > Bacteria > Spirochaetota > Leptospira)
Derived from the reference map by orthology, which does not show that the pathway is active here.
Class: Metabolism > Metabolism of cofactors and vitamins

Porphyrins are a group of chemical compounds with the backbone ring structure consisting of four linked pyrrole units. Metal complexes of porphyrins, as well as those of corrinoids with the one-carbon shorter ring structure, play important biological roles. They include iron-containing heme, magnesium-containing chlorophyll, nickel-containing coenzyme F430 and cobalt-containing cobamide (such as vitamin B12 coenzyme) as shown in this map.

Cobalamin biosynthesis, cobyrinate a,c-diamide => cobalamin (module M00122, complete in this genome):
Step 1: Cob(II)yrinate a,c diamide => Adenosyl cobyrinate a,c diamide. 2 ATP + 2 Cob(II)yrinate a,c diamide + [Reduced NADPH---hemoprotein reductase] <=> 2 Triphosphate + 2 Adenosyl cobyrinate a,c diamide + [Oxidized NADPH---hemoprotein reductase] (R12184, EC 2.5.1.17). Catalysed by cob(I)alamin adenosyltransferase: LIC_11534; cob(I)alamin adenosyltransferase: cobO (LIC_20125).
Step 2: Adenosyl cobyrinate a,c diamide => Adenosyl cobyrinate hexaamide. Adenosyl cobyrinate a,c diamide + 4 L-Glutamine + 4 ATP + 4 H2O <=> Adenosyl cobyrinate hexaamide + 4 L-Glutamate + 4 Orthophosphate + 4 ADP (R05225, EC 6.3.5.10). Catalysed by adenosylcobyric acid synthase: cbiP (LIC_20121).
Step 3: Adenosyl cobyrinate hexaamide => Adenosyl cobinamide. ATP + Adenosyl cobyrinate hexaamide + (R)-1-Aminopropan-2-ol <=> ADP + Orthophosphate + Adenosyl cobinamide (R07302, EC 6.3.1.10). Catalysed by adenosylcobinamide-phosphate synthase: cobD (LIC_20120).
Step 4: Adenosyl cobinamide => Adenosyl cobinamide phosphate. Adenosyl cobinamide + ATP <=> Adenosyl cobinamide phosphate + ADP (R05221, EC 2.7.1.156). Catalysed by adenosylcobinamide kinase / adenosylcobinamide-phosphate guanylyltransferase: cobU (LIC_20122). Alternatively: Adenosyl cobinamide + GTP <=> Adenosyl cobinamide phosphate + GDP (R06558, EC 2.7.1.156). Catalysed by adenosylcobinamide kinase / adenosylcobinamide-phosphate guanylyltransferase: cobU.
  Alternative to steps 3-4: Adenosyl cobyrinate hexaamide => Adenosyl cobinamide phosphate. Adenosyl cobyrinate hexaamide + D-1-Aminopropan-2-ol O-phosphate + ATP <=> Adenosyl cobinamide phosphate + ADP + Orthophosphate (R06529, EC 6.3.1.10). Catalysed by adenosylcobinamide-phosphate synthase: cobD.
Step 5: Adenosyl cobinamide phosphate => Adenosine-GDP-cobinamide. Adenosyl cobinamide phosphate + GTP <=> Adenosine-GDP-cobinamide + Diphosphate (R05222, EC 2.7.7.62). Catalysed by adenosylcobinamide kinase / adenosylcobinamide-phosphate guanylyltransferase: cobU.
Step 6: New starting compound: Dimethylbenzimidazole => N1-(5-Phospho-alpha-D-ribosyl)-5,6-dimethylbenzimidazole. Nicotinate D-ribonucleotide + Dimethylbenzimidazole <=> Nicotinate + N1-(5-Phospho-alpha-D-ribosyl)-5,6-dimethylbenzimidazole + H+ (R04148, EC 2.4.2.21). Catalysed by nicotinate-nucleotide--dimethylbenzimidazole phosphoribosyltransferase: cobT (LIC_13356).
Step 7: N1-(5-Phospho-alpha-D-ribosyl)-5,6-dimethylbenzimidazole => alpha-Ribazole. N1-(5-Phospho-alpha-D-ribosyl)-5,6-dimethylbenzimidazole + H2O <=> alpha-Ribazole + Orthophosphate (R04594, EC 3.1.3.73). Catalysed by alpha-ribazole phosphatase: gpmB (LIC_13358).
Step 8: Adenosine-GDP-cobinamide + alpha-Ribazole => Cobamide coenzyme. Cobamide coenzyme + GMP <=> Adenosine-GDP-cobinamide + alpha-Ribazole (R05223, EC 2.7.8.26). Catalysed by adenosylcobinamide-GDP ribazoletransferase: cobS (LIC_13357).

Cobalamin biosynthesis, anaerobic, uroporphyrinogen III => sirohydrochlorin => cobyrinate a,c-diamide (module M00924, partly present):
Step 1: Uroporphyrinogen III => Precorrin 2. 2 S-Adenosyl-L-methionine + Uroporphyrinogen III <=> 2 S-Adenosyl-L-homocysteine + Precorrin 2 (R03194, EC 2.1.1.107). Catalysed by uroporphyrin-III C-methyltransferase: cobA (LIC_13369).
Step 2: Precorrin 2 => Sirohydrochlorin. Precorrin 2 + NAD+ <=> Sirohydrochlorin + NADH + H+ (R03947, EC 1.3.1.76). Catalysed by precorrin-2 dehydrogenase: cysG (LIC_13368).
Step 3: Sirohydrochlorin => Cobalt-sirohydrochlorin. Sirohydrochlorin + Cobalt ion <=> Cobalt-sirohydrochlorin + 2 H+ (R05807, EC 4.99.1.3). Catalysed by sirohydrochlorin cobaltochelatase: LIC_20135.
Step 4: Cobalt-sirohydrochlorin => Cobalt-factor III. Cobalt-sirohydrochlorin + S-Adenosyl-L-methionine <=> Cobalt-factor III + S-Adenosyl-L-homocysteine (R05808, EC 2.1.1.151). Catalysed by precorrin-2/cobalt-factor-2 C20-methyltransferase: cobI (LIC_20129).
Step 5: Cobalt-factor III => Cobalt-precorrin 4. S-Adenosyl-L-methionine + Cobalt-factor III + Reduced acceptor <=> S-Adenosyl-L-homocysteine + Cobalt-precorrin 4 + Acceptor (R11580, EC 2.1.1.272). Catalysed by precorrin-3B C17-methyltransferase / cobalt-factor III methyltransferase: cobJ (LIC_20127).
Step 6: Cobalt-precorrin 4 => Cobalt-precorrin 5A. Cobalt-precorrin 4 + S-Adenosyl-L-methionine <=> Cobalt-precorrin 5A + S-Adenosyl-L-homocysteine (R05810, EC 2.1.1.271). Catalysed by precorrin-4/cobalt-precorrin-4 C11-methyltransferase: cobM (LIC_20126).
Step 7: Cobalt-precorrin 5A => Cobalt-precorrin 5B. Cobalt-precorrin 5A + H2O <=> Cobalt-precorrin 5B + Acetaldehyde (R07772, EC 3.7.1.12). Catalysed by cobalt-precorrin 5A hydrolase: cbiG (LIC_20128).
Step 8: Cobalt-precorrin 5B => Cobalt-precorrin 6. Cobalt-precorrin 5B + S-Adenosyl-L-methionine <=> Cobalt-precorrin 6 + S-Adenosyl-L-homocysteine (R07773, EC 2.1.1.195). Catalysed by cobalt-precorrin-5B (C1)-methyltransferase: cbiD (LIC_20132).
Step 9: Cobalt-precorrin 6 => Cobalt-dihydro-precorrin 6. Reaction R05812. No gene is listed for this step.
Step 10: Cobalt-dihydro-precorrin 6 => Cobalt-precorrin 7. Cobalt-dihydro-precorrin 6 + S-Adenosyl-L-methionine <=> Cobalt-precorrin 7 + S-Adenosyl-L-homocysteine + CO2 (R07774, EC 2.1.1.196). Catalysed by precorrin-6B C5,15-methyltransferase / cobalt-precorrin-6B C5,C15-methyltransferase: cobL (LIC_20130).
Step 11: Cobalt-precorrin 7 => Cobalt-precorrin 8. Cobalt-precorrin 7 + S-Adenosyl-L-methionine <=> Cobalt-precorrin 8 + S-Adenosyl-L-homocysteine (R07775, EC 2.1.1.289). Catalysed by precorrin-6B C5,15-methyltransferase / cobalt-precorrin-6B C5,C15-methyltransferase: cobL.
Step 12: Cobalt-precorrin 8 <=> Cobyrinate (R05814, EC 5.4.99.60). Catalysed by precorrin-8X/cobalt-precorrin-8 methylmutase: cobH (LIC_20131).
Step 13: Cobyrinate => Cob(II)yrinate a,c diamide. Cobyrinate + 2 L-Glutamine + 2 ATP + 2 H2O <=> Cob(II)yrinate a,c diamide + 2 L-Glutamate + 2 ADP + 2 Orthophosphate (R05815, EC 6.3.5.11). Catalysed by cobyrinic acid a,c-diamide synthase: cobB (LIC_20124).

Heme biosynthesis, plants and bacteria, glutamate => heme (module M00121, partly present):
Step 1: L-Glutamate => L-Glutamyl-tRNA(Glu). tRNA(Glu) + L-Glutamate + ATP <=> L-Glutamyl-tRNA(Glu) + Diphosphate + AMP (R05578, EC 6.1.1.17). Catalysed by glutamyl-tRNA synthetase: gltX (LIC_13345).
Step 2: L-Glutamyl-tRNA(Glu) => (S)-4-Amino-5-oxopentanoate. L-Glutamyl-tRNA(Glu) + NADPH + H+ <=> (S)-4-Amino-5-oxopentanoate + tRNA(Glu) + NADP+ (R04109, EC 1.2.1.70). Catalysed by glutamyl-tRNA reductase: hemA (LIC_20008).
Step 3: (S)-4-Amino-5-oxopentanoate => 5-Aminolevulinate. 5-Aminolevulinate <=> (S)-4-Amino-5-oxopentanoate (R02272, EC 5.4.3.8). Catalysed by glutamate-1-semialdehyde 2,1-aminomutase: hemL (LIC_20011).
Step 4: 5-Aminolevulinate => Porphobilinogen. 2 5-Aminolevulinate <=> Porphobilinogen + 2 H2O (R00036, EC 4.2.1.24). Catalysed by porphobilinogen synthase: hemB (LIC_20010).
Step 5: Porphobilinogen => Hydroxymethylbilane. 4 Porphobilinogen + H2O <=> Hydroxymethylbilane + 4 Ammonia (R00084, EC 2.5.1.61). Catalysed by hydroxymethylbilane synthase: hemC (LIC_20009).
Step 6: Hydroxymethylbilane => Uroporphyrinogen III. Reaction R03165. No gene is listed for this step.
Step 7: Uroporphyrinogen III => Coproporphyrinogen III. Uroporphyrinogen III <=> Coproporphyrinogen III + 4 CO2 (R03197, EC 4.1.1.37). Catalysed by uroporphyrinogen decarboxylase: hemE (LIC_20014).
Step 8: Coproporphyrinogen III => Protoporphyrinogen IX. Coproporphyrinogen III + 2 S-Adenosyl-L-methionine <=> Protoporphyrinogen IX + 2 CO2 + 2 L-Methionine + 2 5'-Deoxyadenosine (R06895, EC 1.3.98.3). Catalysed by oxygen-independent coproporphyrinogen III oxidase: hemN (LIC_20015).
Step 9: Protoporphyrinogen IX => Protoporphyrin. Protoporphyrinogen IX + 3 Oxygen <=> Protoporphyrin + 3 Hydrogen peroxide (R03222, EC 1.3.3.4). Catalysed by protoporphyrinogen/coproporphyrinogen III oxidase: hemG (LIC_20017).
Step 10: Protoporphyrin => Heme. Protoporphyrin + Fe2+ <=> Heme + 2 H+ (R00310, EC 4.98.1.1). Catalysed by protoporphyrin/coproporphyrin ferrochelatase: hemH (LIC_20018).

Heme biosynthesis, bacteria, glutamyl-tRNA => coproporphyrin III => heme (module M00926, partly present):
Step 1: L-Glutamyl-tRNA(Glu) => (S)-4-Amino-5-oxopentanoate. Reaction R04109 (hemA), as in step 2 of module M00121.
Step 2: (S)-4-Amino-5-oxopentanoate => 5-Aminolevulinate. Reaction R02272 (hemL), as in step 3 of module M00121.
Step 3: 5-Aminolevulinate => Porphobilinogen. Reaction R00036 (hemB), as in step 4 of module M00121.
Step 4: Porphobilinogen => Hydroxymethylbilane. Reaction R00084 (hemC), as in step 5 of module M00121.
Step 5: Hydroxymethylbilane => Uroporphyrinogen III. Reaction R03165. No gene is listed for this step.
Step 6: Uroporphyrinogen III => Coproporphyrinogen III. Reaction R03197 (hemE), as in step 7 of module M00121.
Step 7: Coproporphyrinogen III => Coproporphyrin III. Coproporphyrinogen III + 3 Oxygen <=> Coproporphyrin III + 3 Hydrogen peroxide (R04178, EC 1.3.3.15). Catalysed by protoporphyrinogen/coproporphyrinogen III oxidase: hemG.
Step 8: Coproporphyrin III => Fe-coproporphyrin III. Fe-coproporphyrin III + 2 H+ <=> Coproporphyrin III + Fe2+ (R11329, EC 4.99.1.9). Catalysed by protoporphyrin/coproporphyrin ferrochelatase: hemH.
Step 9: Fe-coproporphyrin III => Heme. Reaction R11522. No gene is listed for this step.

Cobalamin biosynthesis, aerobic, uroporphyrinogen III => precorrin 2 => cobyrinate a,c-diamide (module M00925, partly present):
Step 1: Uroporphyrinogen III => Precorrin 2. Reaction R03194 (cobA), as in step 1 of module M00924.
Step 2: Precorrin 2 => Precorrin 3A. S-Adenosyl-L-methionine + Precorrin 2 <=> S-Adenosyl-L-homocysteine + Precorrin 3A + H+ (R03948, EC 2.1.1.130). Catalysed by precorrin-2/cobalt-factor-2 C20-methyltransferase: cobI.
Step 3: Precorrin 3A => Precorrin 3B. Reaction R05217. No gene is listed for this step.
Step 4: Precorrin 3B => Precorrin 4. S-Adenosyl-L-methionine + Precorrin 3B <=> S-Adenosyl-L-homocysteine + Precorrin 4 (R05180, EC 2.1.1.131). Catalysed by precorrin-3B C17-methyltransferase / cobalt-factor III methyltransferase: cobJ.
Step 5: Precorrin 4 => Precorrin 5. S-Adenosyl-L-methionine + Precorrin 4 <=> S-Adenosyl-L-homocysteine + Precorrin 5 (R05181, EC 2.1.1.133). Catalysed by precorrin-4/cobalt-precorrin-4 C11-methyltransferase: cobM.
Step 6: Precorrin 5 => Precorrin 6X. Reaction R05219. No gene is listed for this step.
Step 7: Precorrin 6X => Precorrin 6Y. Reaction R05150. No gene is listed for this step.
Step 8: Precorrin 6Y => Precorrin 8X. 2 S-Adenosyl-L-methionine + Precorrin 6Y <=> 2 S-Adenosyl-L-homocysteine + Precorrin 8X + CO2 (R05149, EC 2.1.1.132). Catalysed by precorrin-6B C5,15-methyltransferase / cobalt-precorrin-6B C5,C15-methyltransferase: cobL.
Step 9: Precorrin 8X <=> Hydrogenobyrinate (R05177, EC 5.4.99.61). Catalysed by precorrin-8X/cobalt-precorrin-8 methylmutase: cobH.
Step 10: Hydrogenobyrinate => Hydrogenobyrinate a,c diamide. Hydrogenobyrinate + 2 L-Glutamine + 2 ATP + 2 H2O <=> Hydrogenobyrinate a,c diamide + 2 Orthophosphate + 2 L-Glutamate + 2 ADP (R05224, EC 6.3.5.9). Catalysed by cobyrinic acid a,c-diamide synthase: cobB.
Step 11: Hydrogenobyrinate a,c diamide => Cob(II)yrinate a,c diamide. Reaction R05227. No gene is listed for this step.

Further reactions:
  Cob(I)yrinate a,c diamide => Adenosyl cobyrinate a,c diamide. Cob(I)yrinate a,c diamide + ATP <=> Adenosyl cobyrinate a,c diamide + Triphosphate (R05220, EC 2.5.1.17). Catalysed by cob(I)alamin adenosyltransferase: LIC_11534; cob(I)alamin adenosyltransferase: cobO.
  Uroporphyrinogen I => Coproporphyrinogen I. Uroporphyrinogen I <=> Coproporphyrinogen I + 4 CO2 (R04972, EC 4.1.1.37). Catalysed by uroporphyrinogen decarboxylase: hemE.
  Fe2+ => Fe3+. Oxygen + 4 Fe2+ + 4 H+ <=> 4 Fe3+ + 2 H2O (R00078, EC 1.16.3.1). Catalysed by bacterioferritin: bfr (LIC_11310).
  Heme => Heme O. Heme + H2O + trans,trans-Farnesyl diphosphate <=> Heme O + Diphosphate (R07411, EC 2.5.1.141). Catalysed by heme o synthase: cyoE (LIC_10204).
  Heme O => Heme A. Heme O + H2O + 2 Acceptor <=> Heme A + 2 Reduced acceptor (R07412, EC 1.17.99.9). Catalysed by heme a synthase: ctaA (LIC_10205).
  Heme => Biliverdin + Fe2+. Heme + 6 Reduced ferredoxin + 3 Oxygen + 6 H+ <=> Biliverdin + Fe2+ + CO + 6 Oxidized ferredoxin + 3 H2O (R11579, EC 1.14.15.20). Catalysed by heme oxygenase (biliverdin-producing, ferredoxin): hol (LIC_20148).
  Cob(I)alamin => Cobamide coenzyme. ATP + Cob(I)alamin <=> Triphosphate + Cobamide coenzyme (R01492, EC 2.5.1.17). Catalysed by cob(I)alamin adenosyltransferase: LIC_11534; cob(I)alamin adenosyltransferase: cobO.
  Cobinamide => Adenosyl cobinamide. ATP + Cobinamide <=> Triphosphate + Adenosyl cobinamide (R07268, EC 2.5.1.17). Catalysed by cob(I)alamin adenosyltransferase: LIC_11534; cob(I)alamin adenosyltransferase: cobO.

Compounds on the reference map, across all species:
L-Glutamate; Heme; Glycine; L-Threonine; Cobamide coenzyme; 5-Aminolevulinate; Bilirubin; Biliverdin; Cytochrome c; Cob(II)alamin; Siroheme; Cob(I)alamin; Porphobilinogen; Aquacob(III)alamin; Hydroxymethylbilane; Uroporphyrinogen III; Protoporphyrinogen IX; Hemoglobin; Chlorophyllide; Protoporphyrin; Precorrin 2; Uroporphyrin III; 4,5-Dioxopentanoate; Cyanocobalamin; Protochlorophyllide; L-Glutamyl-tRNA(Glu); Transferrin[Fe(II)]2; Dimethylbenzimidazole; Transferrin[Fe(III)]2; (R)-1-Aminopropan-2-ol; Coproporphyrinogen III; Aminoimidazole ribotide; Magnesium protoporphyrin; (S)-4-Amino-5-oxopentanoate; D-1-Aminopropan-2-ol O-phosphate; Magnesium protoporphyrin monomethyl ester; N1-(5-Phospho-alpha-D-ribosyl)-5,6-dimethylbenzimidazole; Chlorophyll a; Chlorophyll b; Uroporphyrinogen I; Uroporphyrin I; Coproporphyrinogen I; Coproporphyrin I; Coproporphyrin III; Precorrin 3A; Cobyrinate; Cobinamide; alpha-Ribazole; Coenzyme F430; Sirohydrochlorin; Apoferritin; Apotransferrin; Oxyhemoglobin; Myoglobin; Cytochrome a; Catalase; Peroxidase; (3Z)-Phycocyanobilin; Bilirubin beta-diglucuronide; L-Urobilinogen; I-Urobilinogen; D-Urobilinogen; L-Urobilin; Urobilin; D-Urobilin; Pheophytin a; Bacteriopheophytin; (3Z)-Phycoerythrobilin; (3Z)-Phytochromobilin; Precorrin 6Y; Precorrin 6X; Hydrogenobyrinate; Precorrin 3B; Precorrin 4; Precorrin 8X; Precorrin 5; Hydrogenobyrinate a,c diamide; Cob(II)yrinate a,c diamide; Cob(I)yrinate a,c diamide; Adenosyl cobyrinate a,c diamide; Adenosyl cobyrinate hexaamide; Adenosyl cobinamide; Adenosyl cobinamide phosphate; Adenosine-GDP-cobinamide; Bacteriochlorophyll a; Bacteriochlorophyll b; Cobalt-sirohydrochlorin; Cobalt-precorrin 4; Cobalt-precorrin 6; Cobalt-dihydro-precorrin 6; Cobalt-precorrin 8; 15,16-Dihydrobiliverdin; 13(1)-Hydroxy-magnesium-protoporphyrin IX 13-monomethyl ester; 13(1)-Oxo-magnesium-protoporphyrin IX 13-monomethyl ester; Divinylprotochlorophyllide; Divinyl chlorophyllide a; Divinylchlorophyll a; Zn-Bacteriochlorophyll a; L-Threonine O-3-phosphate; Fe2+; Fe3+; Heme A; Heme O; Cobalt-precorrin 5A; Cobalt-precorrin 5B; Cobalt-precorrin 7; 7(1)-Hydroxychlorophyllide a; Chlorophyllide b; Cobalt-factor III; Pheophorbide a; Red chlorophyll catabolite; Pyropheophorbide a; Primary fluorescent chlorophyll catabolite; 7(1)-Hydroxychlorophyll a; 3-Vinylbacteriochlorophyllide a; 3-Hydroxyethylbacteriochlorophyllide a; 3-Hydroxyethylchlorophyllide a; Bacteriochlorophyllide a; Bacteriochlorophyllide b; 8-Ethyl-12-methyl-3-vinylbacteriochlorophyllide d; Bacteriochlorophyllide d; Bacteriochlorophyllide c; Bacteriochlorophyll d; Bacteriochlorophyll c; Ferritin; 5-Oxo-delta-bilirubin; Geranylgeranyl bacteriochlorophyllide a; Fe-coproporphyrin III; 8,12-Diethyl-3-vinylbacteriochlorophyllide d; 12-Ethyl-8-propyl-3-vinylbacteriochlorophyllide d; 12-Ethyl-8-isobutyl-3-vinylbacteriochlorophyllide d; 8-Ethyl-12-methylbacteriochlorophyllide d; 8,12-Diethylbacteriochlorophyllide d; 12-Ethyl-8-propylbacteriochlorophyllide d; 12-Ethyl-8-isobutylbacteriochlorophyllide d; Geranylgeranyl bacteriochlorophyllide b; Nickel-sirohydrochlorin; Nickel-sirohydrochlorin a,c-diamide; 15,17(3)-Seco-F430-17(3)-acid; Bacteriochlorophyllide e; Biliverdin-IX-delta; Biliverdin-IX-beta; 5-Hydroxybenzimidazole; 12,18-Didecarboxysiroheme; Dihydro-heme d1; Heme d1; 5-Methoxybenzimidazole; 5-Methoxy-6-methylbenzimidazole

Modules complete in this genome:
  Cobalamin biosynthesis, cobyrinate a,c-diamide => cobalamin (M00122)

Related pathways:
  Purine metabolism; Alanine, aspartate and glutamate metabolism; Glycine, serine and threonine metabolism; Riboflavin metabolism
